Pathway: Cholinergic synapse - Pongo pygmaeus (Bornean orangutan)
KEGG pathway ppyg04725
Organism: Pongo pygmaeus (Bornean orangutan) (Eukaryotes > Animals > Mammals > Primates)
Derived from the reference map by orthology, which does not show that the pathway is active here.
Class: Organismal Systems > Nervous system

Acetylcholine (ACh) is a neurotransmitter widely distributed in the central (and also peripheral, autonomic and enteric) nervous system (CNS). In the CNS, ACh facilitates many functions, such as learning, memory, attention and motor control. When released in the synaptic cleft, ACh binds to two distinct types of receptors: Ionotropic nicotinic acetylcholine receptors (nAChR) and metabotropic muscarinic acetylcholine receptors (mAChRs). The activation of nAChR by ACh leads to the rapid influx of Na+ and Ca2+ and subsequent cellular depolarization. Activation of mAChRs is relatively slow (milliseconds to seconds) and, depending on the subtypes present (M1-M5), they directly alter cellular homeostasis of phospholipase C, inositol trisphosphate, cAMP, and free calcium. In the cleft, ACh may also be hydrolyzed by acetylcholinesterase (AChE) into choline and acetate. The choline derived from ACh hydrolysis is recovered by a presynaptic high-affinity choline transporter (CHT).

Interactions and regulation (reference wiring, genes placed by orthology):
* Calcium cation activates PRKCA/PRKCB/PRKCG.
* Acetylcholine activates CHRM2, CHRM4, CHRNA7, CHRM1/CHRM3/CHRM5, CHRM5, CHRM3, CHRM1 and CHRNA7 group (CHRNA7, CHRNA4, CHRNB2, CHRNA3, CHRNB4, CHRNA6).
* CHRM2 activates GNAI3 group (GNAI3, GNAI2, GNAI1, GNAO1, GNB1, GNB2, GNB5, GNG3, GNG4, GNG5B, GNG5, GNG7, GNG8, GNG10, GNG11, GNG12, GNG13, GNGT1, GNGT2, 129008246 [GNG5], 129011312 [GNG5]).
* GNAI3 group inhibits CACNA1A/CACNA1B.
* CHRM4 activates GNAI3 group.
* CHRM1 activates GNA11/129044246 [GNAQ].
* GNA11/129044246 [GNAQ] activates PLCB3 group (PLCB3, PLCB2, PLCB4, PLCB1).
* PLCB3 group activates D-myo-Inositol 1,4,5-trisphosphate and Diacylglycerol.
* Diacylglycerol activates PRKCA/PRKCB/PRKCG.
* D-myo-Inositol 1,4,5-trisphosphate activates ITPR1/ITPR2/ITPR3.
* CHRM3 activates GNA11/129044246 [GNAQ].
* CHRM5 activates GNA11/129044246 [GNAQ].
* GNAI3 group activates KCNJ3/KCNJ6 and PIK3CG/PIK3R5/PIK3R6.
* GNAI3 group inhibits ADCY1 group (ADCY1, ADCY2, ADCY3, ADCY4, ADCY5, ADCY6, ADCY7, ADCY8, ADCY9).
* PIK3CG/PIK3R5/PIK3R6 indirectly activates HRAS/KRAS/NRAS.
* HRAS/KRAS/NRAS indirectly activates MAP2K1.
* MAP2K1 activates MAPK3/MAPK1 by phosphorylation.
* MAPK3/MAPK1 activates FOS.
* ADCY1 group activates 3',5'-Cyclic AMP.
* 3',5'-Cyclic AMP activates PRKACA/PRKACB/PRKACG.
* PRKACA/PRKACB/PRKACG activates Sodium cation/Calcium cation.
* PRKACA/PRKACB/PRKACG activates ADCY1 group.
* PRKACA/PRKACB/PRKACG indirectly activates MAPK3/MAPK1.
* Sodium cation/Calcium cation activates CAMK2G group (CAMK2G, CAMK2D, CAMK2A, CAMK2B, CAMK4) and FYN.
* FYN activates PIK3CD group (PIK3CD, PIK3CB, PIK3CA, PIK3R2, PIK3R1, PIK3R3).
* PIK3CD group activates AKT1/AKT2/AKT3 by phosphorylation.
* AKT1/AKT2/AKT3 activates BCL2.
* CAMK2G group indirectly activates MAPK3/MAPK1.
* MAPK3/MAPK1 indirectly activates CREB1 group (CREB1, ATF4, CREB3L1, CREB3L4, CREB3L3, CREB3L2, CREB3, CREB5, 129014315 [ATF4]).
* CHRNA7 group activates JAK2.
* JAK2 activates PIK3CD group.

Genes:
* CHAT (129006060): (RefSeq) choline O-acetyltransferase [K00623; EC 2.3.1.6]
* PIK3CD (129008277): (RefSeq) phosphatidylinositol 4,5-bisphosphate 3-kinase catalytic subunit delta isoform isoform X1 [K00922; EC 2.7.1.153]
* PIK3CB (129033450): (RefSeq) phosphatidylinositol 4,5-bisphosphate 3-kinase catalytic subunit beta isoform isoform X1 [K00922; EC 2.7.1.153]
* PIK3CA (129034089): (RefSeq) phosphatidylinositol 4,5-bisphosphate 3-kinase catalytic subunit alpha isoform [K00922; EC 2.7.1.153]
* ACHE (129041130): (RefSeq) acetylcholinesterase isoform X2 [K01049; EC 3.1.1.7]
* BCL2 (129018687): (RefSeq) apoptosis regulator Bcl-2 [K02161]
* PIK3R2 (129020276): phosphoinositide-3-kinase regulatory subunit alpha/beta/delta [K02649]
* PIK3R1 (129036613): phosphoinositide-3-kinase regulatory subunit alpha/beta/delta [K02649]
* PIK3R3 (129037454): phosphoinositide-3-kinase regulatory subunit alpha/beta/delta [K02649]
* PRKCA (129018207): (RefSeq) protein kinase C alpha type isoform X1 [K02677; EC 2.7.11.13]
* HRAS (129007179): GTPase HRas [K02833]
* CHRM1 (129008885): muscarinic acetylcholine receptor M1 [K04129]
* CHRM2 (129040998): muscarinic acetylcholine receptor M2 isoform X2 [K04130]
* CHRM3 (129012523): muscarinic acetylcholine receptor M3 [K04131]
* CHRM4 (129008042): muscarinic acetylcholine receptor M4 [K04132]
* CHRM5 (129013794): muscarinic acetylcholine receptor M5 [K04133]
* CACNA1A (129020199): voltage-dependent calcium channel P/Q type alpha-1A [K04344]
* PRKACA (129019356): (RefSeq) cAMP-dependent protein kinase catalytic subunit alpha isoform X1 [K04345; EC 2.7.11.11]
* PRKACB (129034992): (RefSeq) cAMP-dependent protein kinase catalytic subunit beta isoform X1 [K04345; EC 2.7.11.11]
* PRKACG (129044040): (RefSeq) cAMP-dependent protein kinase catalytic subunit gamma [K04345; EC 2.7.11.11]
* GNG12 (129034026): guanine nucleotide-binding protein G(I)/G(S)/G(O) subunit gamma-12 [K04347]
* MAP2K1 (129014430): (RefSeq) dual specificity mitogen-activated protein kinase kinase 1 [K04368; EC 2.7.12.2]
* MAPK3 (129015849): (RefSeq) mitogen-activated protein kinase 3 [K04371; EC 2.7.11.24]
* MAPK1 (129022833): (RefSeq) mitogen-activated protein kinase 1 [K04371; EC 2.7.11.24]
* 129014315: cyclic AMP-dependent transcription factor ATF-4 [K04374]
* ATF4 (129023445): cyclic AMP-dependent transcription factor ATF-4 [K04374]
* FOS (129012966): proto-oncogene protein c-fos [K04379]
* JAK2 (129043691): (RefSeq) tyrosine-protein kinase JAK2 [K04447; EC 2.7.10.2]
* AKT1 (129012311): (RefSeq) RAC-alpha serine/threonine-protein kinase isoform X1 [K04456; EC 2.7.11.1]
* AKT2 (129019700): (RefSeq) RAC-beta serine/threonine-protein kinase isoform X1 [K04456; EC 2.7.11.1]
* AKT3 (129043915): (RefSeq) RAC-gamma serine/threonine-protein kinase isoform X1 [K04456; EC 2.7.11.1]
* CAMK2G (129006920): (RefSeq) calcium/calmodulin-dependent protein kinase type II subunit gamma isoform X1 [K04515; EC 2.7.11.17]
* CAMK2D (129035669): (RefSeq) calcium/calmodulin-dependent protein kinase type II subunit delta isoform X22 [K04515; EC 2.7.11.17]
* CAMK2A (129036724): (RefSeq) calcium/calmodulin-dependent protein kinase type II subunit alpha isoform X1 [K04515; EC 2.7.11.17]
* CAMK2B (129040335): (RefSeq) calcium/calmodulin-dependent protein kinase type II subunit beta isoform X1 [K04515; EC 2.7.11.17]
* GNAO1 (129015388): guanine nucleotide-binding protein G(o) subunit alpha [K04534]
* GNB1 (129010336): guanine nucleotide-binding protein G(I)/G(S)/G(T) subunit beta-1 [K04536]
* GNB2 (129041120): guanine nucleotide-binding protein G(I)/G(S)/G(T) subunit beta-2 [K04537]
* GNB5 (129013946): guanine nucleotide-binding protein subunit beta-5 [K04539]
* GNG3 (129008134): guanine nucleotide-binding protein G(I)/G(S)/G(O) subunit gamma-3 [K04540]
* GNG4 (129016032): guanine nucleotide-binding protein G(I)/G(S)/G(O) subunit gamma-4 [K04541]
* 129008246: guanine nucleotide-binding protein G(I)/G(S)/G(O) subunit gamma-5 [K04542]
* 129011312: guanine nucleotide-binding protein G(I)/G(S)/G(O) subunit gamma-5 [K04542]
* GNG5B (129025374): guanine nucleotide-binding protein G(I)/G(S)/G(O) subunit gamma-5 [K04542]
* GNG5 (129031809): guanine nucleotide-binding protein G(I)/G(S)/G(O) subunit gamma-5 [K04542]
* GNG7 (129020731): guanine nucleotide-binding protein G(I)/G(S)/G(O) subunit gamma-7 [K04543]
* GNG8 (129021175): guanine nucleotide-binding protein G(I)/G(S)/G(O) subunit gamma-8 [K04544]
* GNG10 (129043674): guanine nucleotide-binding protein G(I)/G(S)/G(O) subunit gamma-10 [K04545]
* GNG11 (129041352): guanine nucleotide-binding protein G(I)/G(S)/G(O) subunit gamma-11 [K04546]
* GNG13 (129016211): guanine nucleotide-binding protein G(I)/G(S)/G(O) subunit gamma-13 [K04547]
* GNGT1 (129041406): guanine nucleotide-binding protein G(T) subunit gamma-T1 [K04548]
* GNGT2 (129018370): guanine nucleotide-binding protein G(I)/G(S)/G(O) subunit gamma-T2 [K04549]
* GNAI3 (129019407): guanine nucleotide-binding protein G(i) subunit alpha [K04630]
* GNAI2 (129032636): guanine nucleotide-binding protein G(i) subunit alpha [K04630]
* GNAI1 (129040364): guanine nucleotide-binding protein G(i) subunit alpha [K04630]
* 129044246: guanine nucleotide-binding protein G(q) subunit alpha [K04634]
* GNA11 (129020216): guanine nucleotide-binding protein subunit alpha-11 [K04635]
* CHRNA3 (129013999): neuronal acetylcholine receptor subunit alpha-3 isoform X1 [K04805]
* CHRNA4 (129021617): neuronal acetylcholine receptor subunit alpha-4 isoform X1 [K04806]
* CHRNA6 (129043130): neuronal acetylcholine receptor subunit alpha-6 isoform X1 [K04808]
* CHRNA7 (129014718): neuronal acetylcholine receptor subunit alpha-7 isoform X1 [K04809]
* CHRNB2 (129018661): neuronal acetylcholine receptor subunit beta-2 isoform X1 [K04813]
* CHRNB4 (129014001): neuronal acetylcholine receptor subunit beta-4 isoform X1 [K04815]
* CACNA1B (129044220): voltage-dependent calcium channel N type alpha-1B [K04849]
* 129009980: voltage-dependent calcium channel L type alpha-1C [K04850]
* CACNA1D (129034246): voltage-dependent calcium channel L type alpha-1D [K04851]
* CACNA1F (129023840): voltage-dependent calcium channel L type alpha-1F [K04853]
* CACNA1S (129019696): voltage-dependent calcium channel L type alpha-1S [K04857]
* KCNQ1 (129007613): potassium voltage-gated channel KQT-like subfamily member 1 [K04926]
* KCNQ2 (129021668): potassium voltage-gated channel KQT-like subfamily member 2 [K04927]
* KCNQ3 (129042282): potassium voltage-gated channel KQT-like subfamily member 3 [K04928]
* KCNQ4 (129039234): potassium voltage-gated channel KQT-like subfamily member 4 [K04929]
* ITPR1 (129033652): (RefSeq) inositol 1,4,5-trisphosphate receptor type 1 isoform X1 [K04958]
* ITPR2 (129009721): inositol 1,4,5-triphosphate receptor type 2 [K04959]
* ITPR3 (129037908): (RefSeq) inositol 1,4,5-trisphosphate receptor type 3 isoform X4 [K04960]
* KCNJ2 (129017978): potassium inwardly-rectifying channel subfamily J member 2 [K04996]
* KCNJ3 (129031940): potassium inwardly-rectifying channel subfamily J member 3 [K04997]
* KCNJ6 (129022674): potassium inwardly-rectifying channel subfamily J member 6 [K05000]
* KCNJ12 (129017797): potassium inwardly-rectifying channel subfamily J member 12/18 [K05005]
* KCNJ14 (129021198): potassium inwardly-rectifying channel subfamily J member 14 [K05007]
* FYN (129038269): (RefSeq) tyrosine-protein kinase Fyn isoform X1 [K05703; EC 2.7.10.2]
* PLCB3 (129008805): (RefSeq) 1-phosphatidylinositol 4,5-bisphosphate phosphodiesterase beta-3 [K05858; EC 3.1.4.11]
* PLCB2 (129014406): (RefSeq) 1-phosphatidylinositol 4,5-bisphosphate phosphodiesterase beta-2 isoform X1 [K05858; EC 3.1.4.11]
* PLCB4 (129021599): (RefSeq) 1-phosphatidylinositol 4,5-bisphosphate phosphodiesterase beta-4 isoform X5 [K05858; EC 3.1.4.11]
* PLCB1 (129022097): (RefSeq) 1-phosphatidylinositol 4,5-bisphosphate phosphodiesterase beta-1 isoform X2 [K05858; EC 3.1.4.11]
* CAMK4 (129036632): (RefSeq) calcium/calmodulin-dependent protein kinase type IV isoform X1 [K05869; EC 2.7.11.17]
* CREB1 (129031993): cyclic AMP-responsive element-binding protein 1 [K05870]
* KRAS (129009714): GTPase KRas [K07827]
* NRAS (129019833): GTPase NRas [K07828]
* ADCY1 (129040360): (RefSeq) adenylate cyclase type 1 [K08041; EC 4.6.1.1]
* ADCY2 (129036477): (RefSeq) adenylate cyclase type 2 isoform X1 [K08042; EC 4.6.1.1]
* ADCY3 (129030192): (RefSeq) adenylate cyclase type 3 isoform X1 [K08043; EC 4.6.1.1]
* ADCY4 (129012612): (RefSeq) adenylate cyclase type 4 isoform X1 [K08044; EC 4.6.1.1]
* ADCY5 (129032789): (RefSeq) adenylate cyclase type 5 isoform X1 [K08045; EC 4.6.1.1]
* ADCY6 (129009382): (RefSeq) adenylate cyclase type 6 isoform X2 [K08046; EC 4.6.1.1]
* ADCY7 (129015265): (RefSeq) adenylate cyclase type 7 [K08047; EC 4.6.1.1]
* ADCY8 (129043074): (RefSeq) adenylate cyclase type 8 isoform X1 [K08048; EC 4.6.1.1]
* ADCY9 (129016354): (RefSeq) adenylate cyclase type 9 isoform X2 [K08049; EC 4.6.1.1]
* CREB5 (129040906): cyclic AMP-responsive element-binding protein 5 [K09047]
* CREB3L1 (129008044): cyclic AMP-responsive element-binding protein 3 [K09048]
* CREB3L4 (129019132): cyclic AMP-responsive element-binding protein 3 [K09048]
* CREB3L3 (129020317): cyclic AMP-responsive element-binding protein 3 [K09048]
* CREB3L2 (129040410): cyclic AMP-responsive element-binding protein 3 [K09048]
* CREB3 (129044236): cyclic AMP-responsive element-binding protein 3 [K09048]
* SLC5A7 (129030459): (RefSeq) high affinity choline transporter 1 [K14387]
* SLC18A3 (129006059): (RefSeq) vesicular acetylcholine transporter [K14636]
* PRKCB (129015694): (RefSeq) protein kinase C beta type isoform X1 [K19662; EC 2.7.11.13]
* PRKCG (129019849): (RefSeq) protein kinase C gamma type [K19663; EC 2.7.11.13]
* PIK3CG (129040903): (RefSeq) phosphatidylinositol 4,5-bisphosphate 3-kinase catalytic subunit gamma isoform [K21289; EC 2.7.1.153]
* PIK3R5 (129017672): phosphoinositide-3-kinase regulatory subunit 5/6 [K21290]
* PIK3R6 (129018026): phosphoinositide-3-kinase regulatory subunit 5/6 [K21290]
